# Cell wall organisation > lignin > monolignol biosynthesis > caffeoyl-CoA 3-O-methyltransferase (CCoA-OMT)

Organism: Zoysia japonica ssp. nagirizaki
Source: MapMan bin assignment (PLAZA 5.0)

Genes assigned to this bin (5):
Zjn_sc00004.1.g02790.1.sm.mkhc, Zjn_sc00008.1.g09760.1.sm.mkhc, Zjn_sc00015.1.g04940.1.sm.mkhc, Zjn_sc00015.1.g04960.1.sm.mkhc, Zjn_sc00049.1.g01340.1.sm.mkhc

Identifier: 21.6.1.4
Parent bin: Cell wall organisation > lignin > monolignol biosynthesis
